# Lysine biosynthesis - Brevundimonas nasdae
KEGG pathway bnd00300
Organism: Brevundimonas nasdae (Prokaryotes > Bacteria > Alphaproteobacteria > Brevundimonas)
Genes are placed on KEGG's reference pathway by orthology. The organism may not use every step.
Class: Metabolism > Amino acid metabolism

Lysine biosynthesis, succinyl-DAP pathway, aspartate => lysine (module M00016, complete in this genome):
1. L-Aspartate => 4-Phospho-L-aspartate. ATP + L-Aspartate <=> ADP + 4-Phospho-L-aspartate (R00480, EC 2.7.2.4). Catalysed by aspartate kinase: KWG56_16860.
2. 4-Phospho-L-aspartate => L-Aspartate 4-semialdehyde. L-Aspartate 4-semialdehyde + Orthophosphate + NADP+ <=> 4-Phospho-L-aspartate + NADPH + H+ (R02291, EC 1.2.1.11). Catalysed by aspartate-semialdehyde dehydrogenase: KWG56_15425, KWG56_16060.
3. L-Aspartate 4-semialdehyde => (2S,4S)-4-Hydroxy-2,3,4,5-tetrahydrodipicolinate. L-Aspartate 4-semialdehyde + Pyruvate <=> (2S,4S)-4-Hydroxy-2,3,4,5-tetrahydrodipicolinate + H2O (R10147, EC 4.3.3.7). Catalysed by 4-hydroxy-tetrahydrodipicolinate synthase: dapA (KWG56_05395).
4. (2S,4S)-4-Hydroxy-2,3,4,5-tetrahydrodipicolinate => 2,3,4,5-Tetrahydrodipicolinate. 2,3,4,5-Tetrahydrodipicolinate + NAD+ + H2O <=> (2S,4S)-4-Hydroxy-2,3,4,5-tetrahydrodipicolinate + NADH + H+ (R04198, EC 1.17.1.8). Catalysed by 4-hydroxy-tetrahydrodipicolinate reductase: dapB (KWG56_16165). Alternatively: 2,3,4,5-Tetrahydrodipicolinate + NADP+ + H2O <=> (2S,4S)-4-Hydroxy-2,3,4,5-tetrahydrodipicolinate + NADPH + H+ (R04199, EC 1.17.1.8). Catalysed by 4-hydroxy-tetrahydrodipicolinate reductase: dapB.
5. 2,3,4,5-Tetrahydrodipicolinate => N-Succinyl-2-L-amino-6-oxoheptanedioate. Succinyl-CoA + 2,3,4,5-Tetrahydrodipicolinate + H2O <=> CoA + N-Succinyl-2-L-amino-6-oxoheptanedioate (R04365, EC 2.3.1.117). Catalysed by 2,3,4,5-tetrahydropyridine-2,6-dicarboxylate N-succinyltransferase: dapD (KWG56_12950).
6. N-Succinyl-2-L-amino-6-oxoheptanedioate <=> N-Succinyl-LL-2,6-diaminoheptanedioate. N-Succinyl-LL-2,6-diaminoheptanedioate + 2-Oxoglutarate <=> N-Succinyl-2-L-amino-6-oxoheptanedioate + L-Glutamate (R04475, EC 2.6.1.17). Catalysed by acetylornithine/N-succinyldiaminopimelate aminotransferase: KWG56_13355; N-succinyldiaminopimelate aminotransferase: KWG56_07735.
7. N-Succinyl-LL-2,6-diaminoheptanedioate => LL-2,6-Diaminoheptanedioate. N-Succinyl-LL-2,6-diaminoheptanedioate + H2O <=> Succinate + LL-2,6-Diaminoheptanedioate (R02734, EC 3.5.1.18). Catalysed by succinyl-diaminopimelate desuccinylase: dapE (KWG56_16345).
8. LL-2,6-Diaminoheptanedioate <=> meso-2,6-Diaminoheptanedioate (R02735, EC 5.1.1.7). Catalysed by diaminopimelate epimerase: dapF (KWG56_14880).
9. meso-2,6-Diaminoheptanedioate => L-Lysine. meso-2,6-Diaminoheptanedioate <=> L-Lysine + CO2 (R00451, EC 4.1.1.20). Catalysed by diaminopimelate decarboxylase: lysA (KWG56_13175).

Further reactions:
  meso-2,6-Diaminoheptanedioate => UDP-N-acetylmuramoyl-L-alanyl-gamma-D-glutamyl-meso-2,6-diaminopimelate. ATP + UDP-N-acetylmuramoyl-L-alanyl-D-glutamate + meso-2,6-Diaminoheptanedioate <=> ADP + Orthophosphate + UDP-N-acetylmuramoyl-L-alanyl-gamma-D-glutamyl-meso-2,6-diaminopimelate (R02788, EC 6.3.2.13). Catalysed by UDP-N-acetylmuramoyl-L-alanyl-D-glutamate--2,6-diaminopimelate ligase: KWG56_00895.
  UDP-N-acetylmuramoyl-L-alanyl-gamma-D-glutamyl-meso-2,6-diaminopimelate => UDP-N-acetylmuramoyl-L-alanyl-D-glutamyl-6-carboxy-L-lysyl-D-alanyl-D-alanine. ATP + UDP-N-acetylmuramoyl-L-alanyl-gamma-D-glutamyl-meso-2,6-diaminopimelate + D-Alanyl-D-alanine <=> ADP + Orthophosphate + UDP-N-acetylmuramoyl-L-alanyl-D-glutamyl-6-carboxy-L-lysyl-D-alanyl-D-alanine (R04617, EC 6.3.2.10). Catalysed by UDP-N-acetylmuramoyl-tripeptide--D-alanyl-D-alanine ligase: murF (KWG56_00900).
  L-Homoserine <=> L-Aspartate 4-semialdehyde. L-Homoserine + NAD+ <=> L-Aspartate 4-semialdehyde + NADH + H+ (R01773, EC 1.1.1.3). Catalysed by homoserine dehydrogenase: KWG56_11630.
  L-Homoserine <=> L-Aspartate 4-semialdehyde. L-Homoserine + NADP+ <=> L-Aspartate 4-semialdehyde + NADPH + H+ (R01775, EC 1.1.1.3). Catalysed by homoserine dehydrogenase: KWG56_11630.

Modules complete in this genome:
  Lysine biosynthesis, succinyl-DAP pathway, aspartate => lysine (M00016)
